Target: Zfp474
Organism: Rattus norvegicus (translated from human by orthology)
Identifier: A0A0G2JYF2

Regulation collected from pathway and interaction resources:
1. A0A0G2JSI8 regulates transcription of Zfp474 [HTRIdb; PMID 20610535]